Pathway: Tyrosine metabolism - Pseudomonas rhizosphaerae
KEGG pathway prh00350
Organism: Pseudomonas rhizosphaerae (Prokaryotes > Bacteria > other Gammaproteobacteria > Pseudomonas)
The steps and any description are KEGG's general ones. This genome's genes are matched to them by orthology.
Class: Metabolism > Amino acid metabolism

Reactions
- L-Tyrosine <=> 3-(4-Hydroxyphenyl)pyruvate. L-Tyrosine + 2-Oxoglutarate <=> 3-(4-Hydroxyphenyl)pyruvate + L-Glutamate (R00734, EC 2.6.1.57, 2.6.1.9). Catalysed by histidinol-phosphate aminotransferase: LT40_03905, LT40_06210; aromatic-amino-acid transaminase: LT40_05315.
- Tyramine => 4-Hydroxyphenylacetaldehyde. Tyramine + H2O + Oxygen <=> 4-Hydroxyphenylacetaldehyde + Ammonia + Hydrogen peroxide (R02382, EC 1.4.3.4). Catalysed by monoamine oxidase: LT40_15110.
- Succinate semialdehyde => Succinate. Succinate semialdehyde + NAD+ + H2O <=> Succinate + NADH + H+ (R00713, EC 1.2.1.16). Catalysed by succinate-semialdehyde dehydrogenase / glutarate-semialdehyde dehydrogenase: gabD (LT40_15440), gabD (LT40_15660).
- Succinate semialdehyde => Succinate. Succinate semialdehyde + NADP+ + H2O <=> Succinate + NADPH + H+ (R00714, EC 1.2.1.16, 1.2.1.79). Catalysed by succinate-semialdehyde dehydrogenase / glutarate-semialdehyde dehydrogenase: gabD.
- Dopamine => 3,4-Dihydroxyphenylacetaldehyde. Dopamine + H2O + Oxygen <=> 3,4-Dihydroxyphenylacetaldehyde + Ammonia + Hydrogen peroxide (R04300, EC 1.4.3.4). Catalysed by monoamine oxidase: LT40_15110.
- 3-Methoxytyramine => 3-Methoxy-4-hydroxyphenylacetaldehyde. 3-Methoxytyramine + H2O + Oxygen <=> 3-Methoxy-4-hydroxyphenylacetaldehyde + Hydrogen peroxide + Ammonia (R04890, EC 1.4.3.4). Catalysed by monoamine oxidase: LT40_15110.
- L-Noradrenaline => 3,4-Dihydroxymandelaldehyde. L-Noradrenaline + H2O + Oxygen <=> 3,4-Dihydroxymandelaldehyde + Ammonia + Hydrogen peroxide (R02532, EC 1.4.3.4). Catalysed by monoamine oxidase: LT40_15110.
- L-Normetanephrine => 3-Methoxy-4-hydroxyphenylglycolaldehyde. L-Normetanephrine + H2O + Oxygen <=> 3-Methoxy-4-hydroxyphenylglycolaldehyde + Ammonia + Hydrogen peroxide (R04893, EC 1.4.3.4). Catalysed by monoamine oxidase: LT40_15110.
- L-Adrenaline => 3,4-Dihydroxymandelaldehyde. L-Adrenaline + H2O + Oxygen <=> 3,4-Dihydroxymandelaldehyde + Methylamine + Hydrogen peroxide (R02919, EC 1.4.3.4). Catalysed by monoamine oxidase: LT40_15110.
- L-Metanephrine => 3-Methoxy-4-hydroxyphenylglycolaldehyde. L-Metanephrine + H2O + Oxygen <=> 3-Methoxy-4-hydroxyphenylglycolaldehyde + Hydrogen peroxide + Methylamine (R04894, EC 1.4.3.4). Catalysed by monoamine oxidase: LT40_15110.
- 3,4-Dihydroxyphenylethyleneglycol <=> 3,4-Dihydroxymandelaldehyde. 3,4-Dihydroxyphenylethyleneglycol + NAD+ <=> 3,4-Dihydroxymandelaldehyde + NADH + H+ (R04880, EC 1.1.1.1). Catalysed by S-(hydroxymethyl)glutathione dehydrogenase / alcohol dehydrogenase: LT40_00530.
